Tyrosine, Tryptophan, and Phenylalanine Metabolism in Arenibacter algicola SMS7
Subsystem of EMBL GEMs Arenibacter algicola SMS7, a genome-scale metabolic model of Arenibacter algicola SMS7. It holds 20 reactions and 22 genes.
The model file names no subsystems; reactions are grouped by the subsystem or pathway that their identifiers have in BiGG, VMH, KEGG or MetaCyc, so a group may be only a fragment of its pathway.

1. 3-deoxy-D-arabino-heptulosonate 7-phosphate synthetase (DDPA), EC 2.5.1.54
   D-Erythrose 4-phosphate + H2O + Phosphoenolpyruvate -> 2-Dehydro-3-deoxy-D-arabino-heptonate 7-phosphate + Phosphate  (cytosol)
   Genes: WP_093978539.1

2. 3-dehydroquinate synthase (DHQS), EC 4.2.3.4
   2-Dehydro-3-deoxy-D-arabino-heptonate 7-phosphate -> 3-Dehydroquinate + Phosphate  (cytosol)
   Genes: WP_093978810.1 or WP_093979875.1

3. 3-dehydroquinate dehydratase, irreversible (DHQTi), EC 4.2.1.10
   3-Dehydroquinate -> 3-Dehydroshikimate + H2O  (cytosol)
   Genes: WP_093978788.1

4. Shikimate dehydrogenase (SHK3Dr), EC 1.1.1.282
   3-Dehydroshikimate + H+ + Nicotinamide adenine dinucleotide phosphate - reduced <-> Nicotinamide adenine dinucleotide phosphate + Shikimate  (cytosol)
   Genes: WP_093980340.1

5. Shikimate kinase (SHKK), EC 2.7.1.71
   ATP + Shikimate -> ADP + H+ + Shikimate 5-phosphate  (cytosol)
   Genes: WP_093980374.1

6. 3-phosphoshikimate 1-carboxyvinyltransferase (PSCVT), EC 2.5.1.19
   Phosphoenolpyruvate + Shikimate 5-phosphate <-> 5-O-(1-Carboxyvinyl)-3-phosphoshikimate + Phosphate  (cytosol)
   Genes: WP_093978543.1

7. Chorismate synthase (CHORS), EC 4.2.3.5
   5-O-(1-Carboxyvinyl)-3-phosphoshikimate -> Chorismate + Phosphate  (cytosol)
   Genes: WP_093980107.1

8. Anthranilate synthase (ANS), EC 4.1.3.27
   Chorismate + L-Glutamine -> Anthranilate + L-Glutamate + H+ + Pyruvate  (cytosol)
   Genes: WP_093976804.1 or WP_093976806.1 or (WP_093976804.1 and WP_093976805.1)

9. Anthranilate phosphoribosyltransferase (ANPRT), EC 2.4.2.18
   Anthranilate + 5-Phospho-alpha-D-ribose 1-diphosphate -> Diphosphate + N-(5-Phospho-D-ribosyl)anthranilate  (cytosol)
   Genes: WP_093976804.1 or WP_093976806.1

10. Phosphoribosylanthranilate isomerase (irreversible) (PRAIi), EC 5.3.1.24
   N-(5-Phospho-D-ribosyl)anthranilate -> 1-(2-Carboxyphenylamino)-1-deoxy-D-ribulose 5-phosphate  (cytosol)
   Genes: WP_093976808.1

11. Indole-3-glycerol-phosphate synthase (IGPS), EC 4.1.1.48
   1-(2-Carboxyphenylamino)-1-deoxy-D-ribulose 5-phosphate + H+ -> C'-(3-Indolyl)-glycerol 3-phosphate + CO2 + H2O  (cytosol)
   Genes: WP_093976807.1 or WP_093976808.1

12. Tryptophan synthase (indoleglycerol phosphate) (TRPS1), EC 4.2.1.20
   C'-(3-Indolyl)-glycerol 3-phosphate + L-Serine -> Glyceraldehyde 3-phosphate + H2O + L-Tryptophan  (cytosol)
   Genes: WP_031444853.1 or (WP_031444852.1 and WP_031444853.1)

13. Tryptophan synthase (indoleglycerol phosphate) (TRPS3), EC 4.2.1.20
   C'-(3-Indolyl)-glycerol 3-phosphate -> Glyceraldehyde 3-phosphate + Indole  (cytosol)
   Genes: WP_031444853.1

14. Tryptophan synthase (indole) (TRPS2), EC 4.2.1.20
   Indole + L-Serine -> H2O + L-Tryptophan  (cytosol)
   Genes: WP_031444852.1

15. Phenylalanine transaminase (PHETA1), EC 2.6.1.9
   2-Oxoglutarate + L-Phenylalanine <-> L-Glutamate + Phenylpyruvate  (cytosol)
   Genes: WP_093977150.1 or WP_093977824.1 or WP_093978538.1 or WP_093978587.1 or WP_093979983.1

16. Tyrosine transaminase (TYRTA), EC 2.6.1.1, 2.6.1.5, 2.6.1.57
   2-Oxoglutarate + L-Tyrosine <-> 3-(4-Hydroxyphenyl)pyruvate + L-Glutamate  (cytosol)
   Genes: WP_093977824.1 or WP_093978538.1 or WP_093978587.1 or WP_093979983.1

17. Chorismate mutase (CHORM), EC 5.4.99.5
   Chorismate -> Prephenate  (cytosol)
   Genes: WP_093978537.1 or WP_093978539.1

18. Prephenate dehydrogenase (PPND), EC 1.3.1.12
   Nicotinamide adenine dinucleotide + Prephenate -> 3-(4-Hydroxyphenyl)pyruvate + CO2 + Nicotinamide adenine dinucleotide - reduced  (cytosol)
   Genes: WP_031442612.1

19. Prephenate dehydratase (PPNDH), EC 4.2.1.91
   H+ + Prephenate -> CO2 + H2O + Phenylpyruvate  (cytosol)
   Genes: WP_093978537.1

20. Indolepyruvate ferredoxin oxidoreductase (IORb)
   Coenzyme A + Indolepyruvate + Ferredoxin (oxidized form 4:2) <-> CO2 + H+ + Ferredoxin (reduced form 4:2) + S-2-(indol-3-yl)acetyl-CoA  (cytosol)

Genes: WP_093976804.1, WP_093976806.1, WP_093976805.1, WP_093978537.1, WP_093978539.1, WP_093980107.1, WP_093978810.1, WP_093979875.1, WP_093978788.1, WP_093976807.1, WP_093976808.1, WP_093977150.1, WP_093977824.1, WP_093978538.1, WP_093978587.1, WP_093979983.1, WP_031442612.1, WP_093978543.1, WP_093980340.1, WP_093980374.1, WP_031444853.1, WP_031444852.1